Organism: Botrimarina colliarenosi. Proteins placed by automatic annotation (unreviewed entries).

Sub-pathway: 5-amino-1-(5-phospho-D-ribosyl)imidazole from N(2)-formyl-N(1)-(5-phospho-D-ribosyl)glycinamide
Step 1 of 2: phosphoribosylformylglycinamidine synthase (EC 6.3.5.3). Genes: purL (Pla108_30720, A0A5C6ACK3)
  N(2)-formyl-N(1)-(5-phospho-beta-D-ribosyl)glycinamide + L-glutamine + ATP + H2O = 2-formamido-N(1)-(5-O-phospho-beta-D-ribosyl)acetamidine + L-glutamate + ADP + phosphate + H(+) [RHEA:17129]
Step 2 of 2: phosphoribosylformylglycinamidine cyclo-ligase (EC 6.3.3.1). Genes: purM (Pla108_03290, A0A5C6AH76)
  2-formamido-N(1)-(5-O-phospho-beta-D-ribosyl)acetamidine + ATP = 5-amino-1-(5-phospho-beta-D-ribosyl)imidazole + ADP + phosphate + H(+) [RHEA:23032]

Sub-pathway: 5-amino-1-(5-phospho-D-ribosyl)imidazole-4-carboxylate from 5-amino-1-(5-phospho-D-ribosyl)imidazole (N5-CAIR route)
Step 1 of 2: 5-(carboxyamino)imidazole ribonucleotide synthase (EC 6.3.4.18). Genes: purK (Pla108_07640, A0A5C6ALB6)
  5-amino-1-(5-phospho-beta-D-ribosyl)imidazole + hydrogencarbonate + ATP = 5-carboxyamino-1-(5-phospho-D-ribosyl)imidazole + ADP + phosphate + 2 H(+) [RHEA:19317]
Step 2 of 2: 5-(carboxyamino)imidazole ribonucleotide mutase (EC 5.4.99.18). Genes: purE_1 (Pla108_07630, A0A5C6AK82)
  5-carboxyamino-1-(5-phospho-D-ribosyl)imidazole + H(+) = 5-amino-1-(5-phospho-D-ribosyl)imidazole-4-carboxylate [RHEA:13193]

Sub-pathway: 5-amino-1-(5-phospho-D-ribosyl)imidazole-4-carboxamide from 5-amino-1-(5-phospho-D-ribosyl)imidazole-4-carboxylate
Step 1 of 2: phosphoribosylaminoimidazolesuccinocarboxamide synthase (EC 6.3.2.6). Genes: purC (Pla108_27600, A0A5C6AFJ5)
  5-amino-1-(5-phospho-D-ribosyl)imidazole-4-carboxylate + L-aspartate + ATP = (2S)-2-[5-amino-1-(5-phospho-beta-D-ribosyl)imidazole-4-carboxamido]succinate + ADP + phosphate + 2 H(+) [RHEA:22628]
Step 2 of 2: adenylosuccinate lyase (EC 4.3.2.2). Genes: purB (Pla108_00670, A0A5C6AGN4)
  (2S)-2-[5-amino-1-(5-phospho-beta-D-ribosyl)imidazole-4-carboxamido]succinate = 5-amino-1-(5-phospho-beta-D-ribosyl)imidazole-4-carboxamide + fumarate [RHEA:23920]
  N(6)-(1,2-dicarboxyethyl)-AMP = fumarate + AMP [RHEA:16853]

Sub-pathway: IMP from 5-formamido-1-(5-phospho-D-ribosyl)imidazole-4-carboxamide
Step 1 of 1: IMP cyclohydrolase (EC 3.5.4.10); phosphoribosylaminoimidazolecarboxamide formyltransferase (EC 2.1.2.3). Genes: purH (Pla108_11300, A0A5C6AJG9)
  IMP + H2O = 5-formamido-1-(5-phospho-D-ribosyl)imidazole-4-carboxamide [RHEA:18445]
  (6R)-10-formyltetrahydrofolate + 5-amino-1-(5-phospho-beta-D-ribosyl)imidazole-4-carboxamide = 5-formamido-1-(5-phospho-D-ribosyl)imidazole-4-carboxamide + (6S)-5,6,7,8-tetrahydrofolate [RHEA:22192]

Sub-pathway: N(1)-(5-phospho-D-ribosyl)glycinamide from 5-phospho-alpha-D-ribose 1-diphosphate
Step 1 of 2: amidophosphoribosyltransferase (EC 2.4.2.14). Genes: purF (Pla108_28260, A0A5C6ABT5)
  5-phospho-beta-D-ribosylamine + L-glutamate + diphosphate = 5-phospho-alpha-D-ribose 1-diphosphate + L-glutamine + H2O [RHEA:14905]
Step 2 of 2: phosphoribosylamine--glycine ligase (EC 6.3.4.13). Genes: purD (Pla108_06770, A0A5C6AIA9)
  5-phospho-beta-D-ribosylamine + glycine + ATP = N(1)-(5-phospho-beta-D-ribosyl)glycinamide + ADP + phosphate + H(+) [RHEA:17453]

Pathway: IMP biosynthesis via de novo pathway (purine metabolism) in Botrimarina colliarenosi.
